UMP biosynthesis via salvage pathway in Micromonospora rosaria

Class: Pyrimidine metabolism. Proteins placed by automatic annotation (unreviewed entries).

Sub-pathway: UMP from uracil
Step 1 of 1: uracil phosphoribosyltransferase (EC 2.4.2.9). Genes: AWW66_23310 (A0A136PMK8)
  UMP + diphosphate = 5-phospho-alpha-D-ribose 1-diphosphate + uracil [RHEA:13017]
